EMBL GEMs Aminobacter aminovorans KCTC 2477: Anaplerotic Reactions
Organism: Aminobacter aminovorans KCTC 2477
7 reactions and 9 genes.
The model file names no subsystems; reactions are grouped by the subsystem or pathway that their identifiers have in BiGG, VMH, KEGG or MetaCyc, so a group may be only a fragment of its pathway.

1. Isocitrate lyase, EC 4.1.3.1
   Isocitrate => Glyoxylate + Succinate  (cytosol)
   Genes: WP_067965225.1

2. Malate synthase, EC 2.3.3.9
   Acetyl-CoA + Glyoxylate + H2O => CoA + H+ + L-Malate  (cytosol)
   Genes: WP_067954476.1

3. Malic enzyme (NADP), EC 1.1.1.40
   L-Malate + NADP+ => CO2 + NADPH + Pyruvate  (cytosol)
   Genes: WP_067955353.1 or WP_067962553.1

4. Inorganic diphosphatase, EC 3.6.1.1
   H2O + Diphosphate => H+ + 2 Phosphate  (cytosol)
   Genes: WP_067956472.1 or WP_067961627.1 or WP_067963050.1

5. Inorganic triphosphatase, EC 3.6.1.25
   H2O + Inorganic triphosphate => H+ + Phosphate + Diphosphate  (cytosol)
   Genes: WP_067961627.1 or WP_067963050.1

6. Phosphoenolpyruvate carboxylase, EC 4.1.1.31
   CO2 + H2O + Phosphoenolpyruvate => H+ + Oxaloacetate + Phosphate  (cytosol)
   Genes: WP_067967939.1

7. Phosphoenolpyruvate carboxykinase, EC 4.1.1.49
   ATP + Oxaloacetate => ADP + CO2 + Phosphoenolpyruvate  (cytosol)
   Genes: WP_067955751.1